A KEGG organism pathway
Organism: Janthinobacterium agaricidamnosum (Prokaryotes > Bacteria > Betaproteobacteria > Janthinobacterium)
The steps and any description are KEGG's general ones. This genome's genes are matched to them by orthology.

Reaction sequence 1:
(1) Pimeloyl-[acyl-carrier protein] => 8-Amino-7-oxononanoate. Pimeloyl-[acyl-carrier protein] + L-Alanine <=> 8-Amino-7-oxononanoate + Acyl-carrier protein + CO2 (R10124, EC 2.3.1.47). Catalysed by 8-amino-7-oxononanoate synthase: bioF (GJA_11), GJA_2211.
(2) New starting compound: Pimeloyl-CoA => 8-Amino-7-oxononanoate. Pimeloyl-CoA + L-Alanine <=> 8-Amino-7-oxononanoate + CoA + CO2 (R03210, EC 2.3.1.47). Catalysed by 8-amino-7-oxononanoate synthase: bioF, GJA_2211.
(3) 8-Amino-7-oxononanoate => 7,8-Diaminononanoate. S-Adenosyl-L-methionine + 8-Amino-7-oxononanoate <=> S-Adenosyl-4-methylthio-2-oxobutanoate + 7,8-Diaminononanoate (R03231, EC 2.6.1.62). Catalysed by adenosylmethionine---8-amino-7-oxononanoate aminotransferase: bioA (GJA_12).
(4) 7,8-Diaminononanoate => Dethiobiotin. ATP + 7,8-Diaminononanoate + CO2 <=> ADP + Orthophosphate + Dethiobiotin (R03182, EC 6.3.3.3). Catalysed by dethiobiotin synthetase: bioD (GJA_10).
(5) Dethiobiotin => Biotin. Dethiobiotin + Sulfur donor + 2 S-Adenosyl-L-methionine + 2 e- + 2 H+ <=> Biotin + 2 L-Methionine + 2 5'-Deoxyadenosine (R01078, EC 2.8.1.6). Catalysed by biotin synthase: bioB (GJA_9).

Reaction sequence 2 (genes listed for only part of it):
(1) Malonyl-[acyl-carrier protein] => Malonyl-[acp] methyl ester. S-Adenosyl-L-methionine + Malonyl-[acyl-carrier protein] <=> S-Adenosyl-L-homocysteine + Malonyl-[acp] methyl ester (R09543, EC 2.1.1.197). Catalysed by malonyl-CoA O-methyltransferase: GJA_4530.
(2) Malonyl-[acp] methyl ester => 3-Ketoglutaryl-[acp] methyl ester. Malonyl-[acp] methyl ester + Malonyl-[acyl-carrier protein] <=> 3-Ketoglutaryl-[acp] methyl ester + CO2 + Acyl-carrier protein (R10115, EC 2.3.1.179). Catalysed by 3-oxoacyl-[acyl-carrier-protein] synthase II: fabF (GJA_1618).
(3) 3-Ketoglutaryl-[acp] methyl ester => 3-Hydroxyglutaryl-[acp] methyl ester. 3-Ketoglutaryl-[acp] methyl ester + NADPH + H+ <=> 3-Hydroxyglutaryl-[acp] methyl ester + NADP+ (R10116, EC 1.1.1.100). Catalysed by 3-oxoacyl-[acyl-carrier protein] reductase: GJA_1014, fabG (GJA_1616), GJA_20, GJA_2521, GJA_3025.
(4) 3-Hydroxyglutaryl-[acp] methyl ester => Enoylglutaryl-[acp] methyl ester. 3-Hydroxyglutaryl-[acp] methyl ester <=> Enoylglutaryl-[acp] methyl ester + H2O (R10117, EC 4.2.1.59). Catalysed by 3-hydroxyacyl-[acyl-carrier-protein] dehydratase: fabZ (GJA_2790).
(5) Enoylglutaryl-[acp] methyl ester => Glutaryl-[acp] methyl ester. Enoylglutaryl-[acp] methyl ester + NADPH + H+ <=> Glutaryl-[acp] methyl ester + NADP+ (R10118, EC 1.3.1.10). Catalysed by enoyl-[acyl-carrier protein] reductase I: fabI (GJA_678).
(6) Glutaryl-[acp] methyl ester => 3-Ketopimeloyl-[acp] methyl ester. Glutaryl-[acp] methyl ester + Malonyl-[acyl-carrier protein] <=> 3-Ketopimeloyl-[acp] methyl ester + CO2 + Acyl-carrier protein (R10119, EC 2.3.1.179). Catalysed by 3-oxoacyl-[acyl-carrier-protein] synthase II: fabF.
(7) 3-Ketopimeloyl-[acp] methyl ester => 3-Hydroxypimeloyl-[acp] methyl ester. 3-Ketopimeloyl-[acp] methyl ester + NADPH + H+ <=> 3-Hydroxypimeloyl-[acp] methyl ester + NADP+ (R10120, EC 1.1.1.100). Catalysed by 3-oxoacyl-[acyl-carrier protein] reductase: GJA_1014, fabG, GJA_20, GJA_2521, GJA_3025.
(8) 3-Hydroxypimeloyl-[acp] methyl ester => Enoylpimeloyl-[acp] methyl ester. 3-Hydroxypimeloyl-[acp] methyl ester <=> Enoylpimeloyl-[acp] methyl ester + H2O (R10121, EC 4.2.1.59). Catalysed by 3-hydroxyacyl-[acyl-carrier-protein] dehydratase: fabZ.
(9) Enoylpimeloyl-[acp] methyl ester => Pimeloyl-[acyl-carrier protein] methyl ester. Enoylpimeloyl-[acp] methyl ester + NADPH + H+ <=> Pimeloyl-[acyl-carrier protein] methyl ester + NADP+ (R10122, EC 1.3.1.10). Catalysed by enoyl-[acyl-carrier protein] reductase I: fabI.
(10) Pimeloyl-[acyl-carrier protein] methyl ester => Pimeloyl-[acyl-carrier protein]. Reaction R09725. No gene is listed for this step.

Further reactions:
- 8-Amino-7-(carboxyamino)nonanoate => Dethiobiotin. 8-Amino-7-(carboxyamino)nonanoate + ATP <=> Dethiobiotin + ADP + Orthophosphate (R12934, EC 6.3.3.3). Catalysed by dethiobiotin synthetase: bioD.
- Biotin => Biotinyl-5'-AMP. ATP + Biotin <=> Diphosphate + Biotinyl-5'-AMP (R01074, EC 6.3.4.15). Catalysed by BirA family transcriptional regulator, biotin operon repressor / biotin---[acetyl-CoA-carboxylase] ligase: GJA_4645.
- Biotinyl-5'-AMP => Holo-[carboxylase]. Biotinyl-5'-AMP + Apo-[carboxylase] <=> AMP + Holo-[carboxylase] (R05145, EC 6.3.4.15). Catalysed by BirA family transcriptional regulator, biotin operon repressor / biotin---[acetyl-CoA-carboxylase] ligase: GJA_4645.

The pathway described above: Biotin metabolism - Janthinobacterium agaricidamnosum
KEGG pathway jag00780
Class: Metabolism > Metabolism of cofactors and vitamins

Modules complete in this genome:
- Biotin biosynthesis, pimeloyl-ACP/CoA => biotin (M00123)
